AGORA2 Anaerostipes caccae ERR2221232: Butanoate metabolism
Organism: Anaerostipes caccae ERR2221232
13 reactions and 14 genes.

1. 4-Hydroxybutanoate:NAD+ oxidoreductase (4HBNOX), EC 1.1.1.61
   4-Hydroxybutanoate + NAD+ ⇌ H+ + NADH + Succinic semialdehyde  (cytosol)
   Genes: ERR2221232.contigs.RAST.CDS.945
   MetaNetX MNXR5495

2. succinate-semialdehyde dehydrogenase (NAD), reversible (SSALxr), EC 1.2.1.16, 1.2.1.24
   H2O + NAD+ + Succinic semialdehyde ⇌ 2 H+ + NADH + Succinate  (cytosol)
   MetaNetX MNXR4909

3. succinate-semialdehyde dehydrogenase (NADP), reversible (SSALyr), EC 1.2.1.16
   H2O + NADP+ + Succinic semialdehyde ⇌ 2 H+ + NADPH + Succinate  (cytosol)
   MetaNetX MNXR4910

4. acetoacetyl-CoA reductase reversible (PHPB2i)
   Acetoacetyl-CoA + H+ + NADPH → (S)-3-hydroxybutanoyl-CoA(4-) + NADP+  (cytosol)
   Genes: ERR2221232.contigs.RAST.CDS.255

5. (S)-3-Hydroxybutanoyl-coa[c] 3-epimerase (3HBCOAE), EC 5.1.2.3
   (S)-3-hydroxybutanoyl-CoA(4-) ⇌ (R)-3-hydroxybutanoyl-CoA(4-)  (cytosol)
   MetaNetX MNXR6494

6. Vinylacetyl-CoA delta3-delta2-isomerase (3BTCOAI), EC 5.3.3.3
   3-Butenoyl-CoA ⇌ crotonoyl-CoA(4-)  (cytosol)
   Genes: ERR2221232.contigs.RAST.CDS.681
   MetaNetX MNXR6253

7. acyl-CoA dehydrogenase (butanoyl-CoA) (ACOAD1i)
   crotonoyl-CoA(4-) + H+ + NADH → Butanoyl-CoA + NAD+  (cytosol)
   Genes: ERR2221232.contigs.RAST.CDS.254 or ERR2221232.contigs.RAST.CDS.2069 or ERR2221232.contigs.RAST.CDS.2066 or ERR2221232.contigs.RAST.CDS.3199 or ERR2221232.contigs.RAST.CDS.2414 or ERR2221232.contigs.RAST.CDS.3086 or ERR2221232.contigs.RAST.CDS.3134

8. Butyryl-CoA:acetate CoA-transferase (BTCOAACCOAT), EC 2.8.3.8
   Acetate + Butanoyl-CoA → Acetyl-CoA + Butyrate  (cytosol)

9. Acetyl-CoA:acetoacetyl-CoA transferase, reversible (ACACCTr), EC 2.8.3.8
   Acetoacetyl-CoA + Acetate ⇌ Acetoacetate + Acetyl-CoA  (cytosol)
   Genes: (ERR2221232.contigs.RAST.CDS.1849 or ERR2221232.contigs.RAST.CDS.3197 or ERR2221232.contigs.RAST.CDS.1364) and unknown gene
   MetaNetX MNXR340

10. acetyl-CoA: 4-hydroxybutanoate CoA transferase (ACCOAT), EC 2.8.3.-
   4-Hydroxybutanoate + Acetyl-CoA ⇌ 4-Hydroxybutyryl-CoA + Acetate  (cytosol)
   Genes: ERR2221232.contigs.RAST.CDS.944
   MetaNetX MNXR16028

11. 3-hydroxybutyryl-CoA dehydratase (3HBCD), EC 4.2.1.55
   4-Hydroxybutyryl-CoA ⇌ 3-Butenoyl-CoA + H2O  (cytosol)
   Genes: ERR2221232.contigs.RAST.CDS.681
   MetaNetX MNXR9004

12. Conversion of crotonoyl-CoA to butyryl-CoA by Bcd-Etf complex (BTCOADH)
   crotonoyl-CoA(4-) + Oxidized ferredoxin + 2 H+ + 2 NADH ⇌ Butanoyl-CoA + Reduced ferredoxin + 2 NAD+  (cytosol)

13. Ferredoxin:NAD oxidoreductase, generating a proton motive force (FDNADOX_H), EC 1.18.1.3
   Reduced ferredoxin [cytosol] + NAD+ [cytosol] ⇌ Oxidized ferredoxin [cytosol] + H+ [extracellular space] + NADH [cytosol]

Genes: ERR2221232.contigs.RAST.CDS.681, ERR2221232.contigs.RAST.CDS.945, ERR2221232.contigs.RAST.CDS.1849, ERR2221232.contigs.RAST.CDS.3197, ERR2221232.contigs.RAST.CDS.1364, ERR2221232.contigs.RAST.CDS.944, ERR2221232.contigs.RAST.CDS.254, ERR2221232.contigs.RAST.CDS.2069, ERR2221232.contigs.RAST.CDS.2066, ERR2221232.contigs.RAST.CDS.3199, ERR2221232.contigs.RAST.CDS.2414, ERR2221232.contigs.RAST.CDS.3086, ERR2221232.contigs.RAST.CDS.3134, ERR2221232.contigs.RAST.CDS.255